DTTP biosynthesis in Janibacter melonis

Class: Pyrimidine metabolism. Proteins placed by automatic annotation (unreviewed entries).

Member: thymidylate synthase (EC 2.1.1.45). Genes: thyA (AWH69_08225, A0A176QDZ9)
  dUMP + (6R)-5,10-methylene-5,6,7,8-tetrahydrofolate = 7,8-dihydrofolate + dTMP [RHEA:12104]
